Organism: Methylocucumis oryzae. Proteins placed by automatic annotation (unreviewed entries).

Sub-pathway: thiamine phosphate from 4-amino-2-methyl-5-diphosphomethylpyrimidine and 4-methyl-5-(2-phosphoethyl)-thiazole
Step 1 of 1: thiamine phosphate synthase (EC 2.5.1.3). Genes: thiE (VZ94_17960, A0A0F3IF73)
  2-(2-carboxy-4-methylthiazol-5-yl)ethyl phosphate + 4-amino-2-methyl-5-(diphosphooxymethyl)pyrimidine + 2 H(+) = thiamine phosphate + CO2 + diphosphate [RHEA:47848]
  4-methyl-5-(2-phosphooxyethyl)-thiazole + 4-amino-2-methyl-5-(diphosphooxymethyl)pyrimidine + H(+) = thiamine phosphate + diphosphate [RHEA:22328]
  2-[(2R,5Z)-2-carboxy-4-methylthiazol-5(2H)-ylidene]ethyl phosphate + 4-amino-2-methyl-5-(diphosphooxymethyl)pyrimidine + 2 H(+) = thiamine phosphate + CO2 + diphosphate [RHEA:47844]

Sub-pathway: thiamine diphosphate from thiamine phosphate
Step 1 of 1: thiamine-phosphate kinase (EC 2.7.4.16). Genes: thiL (VZ94_01295, A0A0F3IMI7)
  thiamine phosphate + ATP = thiamine diphosphate + ADP [RHEA:15913]

Not placed at a step:
Member: thiazole synthase (EC 2.8.1.10). Genes: thiG (VZ94_14290, A0A0F3IHG0)
  [ThiS sulfur-carrier protein]-C-terminal-Gly-aminoethanethioate + 2-iminoacetate + 1-deoxy-D-xylulose 5-phosphate = [ThiS sulfur-carrier protein]-C-terminal Gly-Gly + 2-[(2R,5Z)-2-carboxy-4-methylthiazol-5(2H)-ylidene]ethyl phosphate + 2 H2O + H(+) [RHEA:26297]
Other members. Genes: VZ94_17965 (A0A0F3IFD8), VZ94_16155 (A0A0F3IGQ0)

Pathway: thiamine diphosphate biosynthesis (cofactor biosynthesis) in Methylocucumis oryzae.
